DUMP biosynthesis in Methanolobus halotolerans

Class: Pyrimidine metabolism. Proteins placed by automatic annotation (unreviewed entries).

Sub-pathway: dUMP from dCTP (dUTP route)
Step 2 of 2: dUTP diphosphatase (EC 3.6.1.23). Genes: dut (CUN85_05585, A0A4E0Q0H8)
  dUTP + H2O = dUMP + diphosphate + H(+) [RHEA:10248]
